Galactose metabolism in unclassified Clostridiales 4 (metagenomic species pangenome msp_0699)
Subsystem of Gut microbiome atlas model msp_0699, a genome-scale metabolic model of unclassified Clostridiales 4 (metagenomic species pangenome msp_0699). It holds 19 reactions.
The model file names no subsystems; reactions are grouped by the subsystem or pathway that their identifiers have in BiGG, VMH, KEGG or MetaCyc, so a group may be only a fragment of its pathway.

- UDP-glucose <-> UDP-galactose in the cytosol. UDPglucose 4-epimerase (EC 5.1.3.2), no gene assigned.
- UDP-galactose <-> UDP-D-galacto-1,4-furanose in the cytosol. UDP-D-galactopyranose furanomutase (EC 5.4.99.9), no gene assigned.
- H2O + Galactosylglycerol -> Glycerol + Galactose in the cytosol. Galactosylglycerol galactohydrolase (EC 3.2.1.22), no gene assigned.
- ATP + Galactose -> ADP + D-Galactose 1-phosphate in the cytosol. ATP:D-galactose 1-phosphotransferase (EC 2.7.1.6), no gene assigned.
- H2O + Galactinol -> Galactose + L-Inositol in the cytosol. 1-alpha-D-Galactosyl-myo-inositol galactohydrolase (EC 3.2.1.22), no gene assigned.
- H2O + Epimelibiose -> Galactose + D-Mannose in the cytosol. Epimelibiose galactohydrolase (EC 3.2.1.22), no gene assigned.
- H2O + Melibiitol -> Galactose + Sorbitol in the cytosol. Melibiitol galactohydrolase (EC 3.2.1.22), no gene assigned.
- ATP + D-Tagatose 6-phosphate -> ADP + D-Tagatose 1,6-biphosphate in the cytosol. ATP:D-tagatose-6-phosphate 1-phosphotransferase (EC 2.7.1.11, 2.7.1.144, 2.7.1.145, 2.7.1.56), no gene assigned.
- D-Tagatose 1,6-biphosphate <-> Glycerone-phosphate + Glyceraldehyde3-phosphate in the cytosol. D-Tagatose 1,6-bisphosphate triosephosphate lyase (EC 4.1.2.40), no gene assigned.
- ITP + D-Tagatose 6-phosphate <-> IDP + D-Tagatose 1,6-biphosphate in the cytosol. ITP:D-Tagatose 6-phosphate 1-phosphotransferase (EC 2.7.1.11), no gene assigned.
- CTP + D-Tagatose 6-phosphate -> CDP + D-Tagatose 1,6-biphosphate in the cytosol. CTP:D-Tagatose 6-phosphate 1-phosphotransferase (EC 2.7.1.11), no gene assigned.
- UTP + D-Tagatose 6-phosphate -> UDP + D-Tagatose 1,6-biphosphate in the cytosol. UTP:D-Tagatose 6-phosphate 1-phosphotransferase (EC 2.7.1.11), no gene assigned.
- H2O + Stachyose -> Galactose + Melitose in the cytosol. a-galactosidase (stachyose) (EC 3.2.1.22), no gene assigned.
- H2O + Melitose -> Sucrose + Galactose in the cytosol. Raffinose galactohydrolase (EC 3.2.1.22), no gene assigned.
- H2O + Sucrose -> D-Glucose + D-Fructose in the cytosol. alpha-D-Glucoside glucohydrolase (EC 3.2.1.20, 3.2.1.26, 3.2.1.48), no gene assigned.
- H2O + Melitose -> D-Fructose + Melibiose in the cytosol. Raffinose fructohydrolase (EC 3.2.1.26), no gene assigned.
- H2O + Melibiose -> D-Glucose + Galactose in the cytosol. alpha-D-Glucoside glucohydrolase (EC 3.2.1.20, 3.2.1.22), no gene assigned.
- H2O + Stachyose -> D-Fructose + Manninotriose in the cytosol. Stachyose fructohydrolase (EC 3.2.1.26), no gene assigned.
- H2O + Manninotriose -> Galactose + Melibiose in the cytosol. rxn03838 (EC 3.2.1.22), no gene assigned.